Hydrogen sulfide biosynthesis in Clostridium neonatale

Class: Sulfur metabolism. Proteins placed by automatic annotation (unreviewed entries).

Sub-pathway: sulfite from sulfate
Step 1 of 3: sulfate adenylyltransferase (EC 2.7.7.4). Genes: cysD (CQ394_08450, A0A2A7MJH2)
  sulfate + ATP + H(+) = adenosine 5'-phosphosulfate + diphosphate [RHEA:18133]
